Tartrate degradation in Sinorhizobium medicae WSM419

Class: Carbohydrate acid metabolism. Proteins placed by automatic annotation (unreviewed entries).

Sub-pathway: 2-hydroxy-3-oxosuccinate from L-tartrate
Step 1 of 1: tartrate dehydrogenase (EC 1.1.1.93); D-malate dehydrogenase (decarboxylating) (EC 1.1.1.83); tartrate decarboxylase (EC 4.1.1.73). Genes: Smed_5601 (A6UL15)
  (2R,3S)-tartrate + NAD(+) = 2-hydroxy-3-oxosuccinate + NADH + H(+) [RHEA:16457]
  (R)-malate + NAD(+) = pyruvate + CO2 + NADH [RHEA:18365]
  tartrate + NAD(+) = 2-hydroxy-3-oxosuccinate + NADH + H(+) [RHEA:18853]
  (2R,3R)-tartrate + H(+) = (R)-glycerate + CO2 [RHEA:13317]
  (2R,3R)-tartrate + NAD(+) = 2-hydroxy-3-oxosuccinate + NADH + H(+) [RHEA:15209]
